# Ether lipid metabolism - Streptomyces genisteinicus
KEGG pathway sgj00565
Organism: Streptomyces genisteinicus (Prokaryotes > Bacteria > Actinomycetota > Streptomyces)
Projected from a reference pathway through KEGG orthologs, so not all of it need apply to this organism.
Class: Metabolism > Lipid metabolism

Reactions:
* Acylglycerone phosphate => O-Alkylglycerone phosphate. Acylglycerone phosphate + Long-chain alcohol <=> O-Alkylglycerone phosphate + Long-chain acid anion (R04311, EC 2.5.1.26). Catalysed by alkyldihydroxyacetonephosphate synthase: IAG43_30655, IAG43_02100.

Other genes on the map:
* IAG43_22680: phospholipase
